EIF5A hypusination in Oenanthe oenanthe

Class: Protein modification. Proteins placed by automatic annotation (unreviewed entries).

Member: deoxyhypusine monooxygenase (EC 1.14.99.29). Genes: Dohh (OENOEN_R04486, A0A7L1EIU8)
  [eIF5A protein]-deoxyhypusine + AH2 + O2 = [eIF5A protein]-hypusine + A + H2O [RHEA:14101]
